DNA replication - Candidatus Koribacter versatilis
KEGG pathway aba03030
Organism: Candidatus Koribacter versatilis (Prokaryotes > Bacteria > Acidobacteriota > Korobacter)
Genes are placed on KEGG's reference pathway by orthology. The organism may not use every step.
Class: Genetic Information Processing > Replication and repair

Genes
  Acid345_2747: DNA polymerase III, alpha subunit [K02337; EC 2.7.7.7]
  Acid345_1975: DNA polymerase III, tau subunit [K02343; EC 2.7.7.7]
  Acid345_1189: DNA polymerase III, delta prime subunit [K02341; EC 2.7.7.7]
  Acid345_2356: DNA polymerase III, delta subunit [K02340; EC 2.7.7.7]
  Acid345_0002: DNA polymerase III, beta subunit [K02338; EC 2.7.7.7]
  Acid345_4223: primary replicative DNA helicase [K02314; EC 5.6.2.3]
  Acid345_4297: DNA primase [K02316; EC 2.7.7.101]
  Acid345_2223: single-strand binding protein [K03111]
  Acid345_0088: ribonuclease H [K03469; EC 3.1.26.4]
  Acid345_2878: RNase HII [K03470; EC 3.1.26.4]
  Acid345_4656: DNA ligase, NAD-dependent [K01972; EC 6.5.1.2]
